Pentose phosphate pathway in Nitrosomonas supralitoralis

Class: Carbohydrate degradation. Proteins placed by automatic annotation (unreviewed entries).

Sub-pathway: D-ribose 5-phosphate from D-ribulose 5-phosphate (non-oxidative stage)
Step 1 of 1: ribose-5-phosphate isomerase (EC 5.3.1.6). Genes: rpiA (C7H79_06095, A0A2P7NWH4)
  aldehydo-D-ribose 5-phosphate = D-ribulose 5-phosphate [RHEA:14657]

Sub-pathway: D-glyceraldehyde 3-phosphate and beta-D-fructose 6-phosphate from D-ribose 5-phosphate and D-xylulose 5-phosphate (non-oxidative stage)
Step 2 of 3: transaldolase (EC 2.2.1.2). Genes: tal (C7H79_07600, A0A2P7NVQ2)
  D-sedoheptulose 7-phosphate + D-glyceraldehyde 3-phosphate = D-erythrose 4-phosphate + beta-D-fructose 6-phosphate [RHEA:17053]

Sub-pathway: D-ribulose 5-phosphate from D-glucose 6-phosphate (oxidative stage)
Step 1 of 3: glucose-6-phosphate dehydrogenase (NADP(+)) (EC 1.1.1.49); glucose-6-phosphate dehydrogenase [NAD(P)(+)] (EC 1.1.1.363). Genes: zwf (C7H79_00230, A0A2P7NZK4)
  D-glucose 6-phosphate + NADP(+) = 6-phospho-D-glucono-1,5-lactone + NADPH + H(+) [RHEA:15841]
Step 2 of 3: 6-phosphogluconolactonase (EC 3.1.1.31). Genes: pgl (C7H79_10210, A0A2P7NUE2)
  6-phospho-D-glucono-1,5-lactone + H2O = 6-phospho-D-gluconate + H(+) [RHEA:12556]

Not placed at a step:
Other members. Genes: gnd (C7H79_00225, A0A2P7NZI8)
